A KEGG organism pathway
Organism: Shewanella halotolerans (Prokaryotes > Bacteria > other Gammaproteobacteria > Shewanella)
Projected from a reference pathway through KEGG orthologs, so not all of it need apply to this organism.
Only part of this genome's gene assignments is listed here.

[Reactions]
Lactosylceramide => Glucosylceramide. Lactosylceramide + H2O <=> Glucosylceramide + D-Galactose (R03355, EC 3.2.1.23). Catalysed by beta-galactosidase: K0H81_17015.
Gangliotriaosylceramide-II3 sulfate => Lactosylceramide sulfate. Gangliotriaosylceramide-II3 sulfate + H2O <=> Lactosylceramide sulfate + N-Acetyl-D-galactosamine (R12963, EC 3.2.1.52). Catalysed by hexosaminidase: K0H81_14530.
Globoside => alpha-D-Galactosyl-(1->4)-beta-D-galactosyl-(1->4)-beta-D-glucosyl-(1<->1)-ceramide. alpha-D-Galactosyl-(1->4)-beta-D-galactosyl-(1->4)-beta-D-glucosyl-(1<->1)-ceramide + N-Acetyl-D-galactosamine <=> Globoside + H2O (R04184, EC 3.2.1.52). Catalysed by hexosaminidase: K0H81_14530.
N-Acetyl-D-galactosaminyl-(N-acetylneuraminyl)-D-galactosyl-D-glucosylceramide => GM3. N-Acetyl-D-galactosaminyl-(N-acetylneuraminyl)-D-galactosyl-D-glucosylceramide + H2O <=> GM3 + N-Acetyl-D-galactosamine (R04586, EC 3.2.1.52). Catalysed by hexosaminidase: K0H81_14530.
GA2 => Lactosylceramide. GA2 + H2O <=> Lactosylceramide + N-Acetyl-D-galactosamine (R03492, EC 3.2.1.52). Catalysed by hexosaminidase: K0H81_14530.

Name of this pathway: Sphingolipid metabolism - Shewanella halotolerans
KEGG pathway shao00600
Class: Metabolism > Lipid metabolism
